IMP biosynthesis via salvage pathway in Lacticaseibacillus brantae DSM 23927

Class: Purine metabolism. Proteins placed by automatic annotation (unreviewed entries).

Sub-pathway: IMP from hypoxanthine
Step 1 of 1: hypoxanthine phosphoribosyltransferase (EC 2.4.2.8). Genes: FC34_GL001712 (A0A0R2AXN5)
  IMP + diphosphate = hypoxanthine + 5-phospho-alpha-D-ribose 1-diphosphate [RHEA:17973]
  GMP + diphosphate = guanine + 5-phospho-alpha-D-ribose 1-diphosphate [RHEA:25424]
